AGORA2 Campylobacter coli BFR CA 9557: genome-scale metabolic model of Campylobacter coli BFR CA 9557 (version 2.01)
AGORA2 reconstructs the metabolism of human-associated microbes: drafts from KBase/ModelSEED refined with the DEMETER pipeline (Heinken et al. 2023, PMID 36658342).

The model has 1053 reactions, 977 metabolites and 415 genes. Metabolites by compartment: cytosol 753, extracellular space 112, periplasm 112.

Subsystems (reactions, genes):
- Transport, periplasmatic: 230, 0
- Glycerophospholipid metabolism: 127, 12
- Exchange/demand reaction: 121, 98
- Fatty acid synthesis: 93, 7
- Nucleotide interconversion: 32, 17
- Lipopolysaccharide biosynthesis: 30, 12
- Cell wall biosynthesis: 21, 16
- Valine, leucine, and isoleucine metabolism: 20, 9
- Citric acid cycle: 20, 16
- Folate metabolism: 20, 13
- Arginine and proline metabolism: 18, 16
- Peptide metabolism: 18, 4
- Methionine and cysteine metabolism: 15, 10
- Glycolysis/gluconeogenesis: 15, 15
- Ubiquinone and other terpenoid-quinone biosynthesis: 13, 0
- Terpenoid backbone biosynthesis: 13, 6
- Reactions with no subsystem: 12, 6
- Purine synthesis: 11, 12
- Glycine, serine, alanine, and threonine metabolism: 11, 11
- Histidine metabolism: 11, 11
- Phenylalanine metabolism: 11, 9
- Pyruvate metabolism: 10, 10
- CoA synthesis: 10, 8
- Pyrimidine synthesis: 10, 11
- Vitamin B12 metabolism: 9, 1
- Vitamin B2 metabolism: 9, 7
- Alanine and aspartate metabolism: 8, 8
- Tryptophan metabolism: 8, 6
- Heme synthesis: 8, 7
- Propanoate metabolism: 7, 7
- Thiamine metabolism: 7, 8
- Biotin metabolism: 7, 7
- Lysine metabolism: 7, 6
- Fructose and mannose metabolism: 7, 4
- Pentose phosphate pathway: 7, 6
- Aminosugar metabolism: 7, 7
- NAD metabolism: 7, 5
- Vitamin B6 metabolism: 6, 5
- Glutamate metabolism: 5, 5
- Unassigned: 5, 4
- Transport, extracellular: 4, 0
- Urea cycle: 3, 2
- Tetrahydrobiopterin metabolism: 3, 3
- Cholesterol metabolism: 3, 2
- Sulfur metabolism: 3, 5
- Tyrosine metabolism: 3, 5
- ROS detoxification: 3, 4
- Fatty acid oxidation: 2, 4
- Nucleotide salvage pathway: 2, 2
- Glutathione metabolism: 2, 4
- Glyoxylate and dicarboxylate metabolism: 2, 1
- Nucleotide sugar metabolism: 2, 0
- Galactose metabolism: 2, 3
- tRNA Charging: 2, 2
- Others: 2, 2
- Benzoate degradation: 1, 1
- Purine catabolism: 1, 1
- Pentose and glucuronate interconversions: 1, 1
- Beta-alanine metabolism: 1, 1
- Aminobenzoate degradation: 1, 3
- Miscellaneous: 1, 1
- Pyrimidine catabolism: 1, 1
- Oxidative phosphorylation: 1, 1
- Selenoamino acid metabolism: 1, 1